A KEGG organism pathway
Organism: Qipengyuania psychrotolerans (Prokaryotes > Bacteria > Alphaproteobacteria > Qipengyuania)
Derived from the reference map by orthology, which does not show that the pathway is active here.

Reactions:
* Ubiquinone + NADH + H+ => Ubiquinol + NAD+. Ubiquinone + NADH + H+ + 4 H+ <=> Ubiquinol + NAD+ + 4 H+ (R11945, EC 7.1.1.2). Catalysed by NADH-quinone oxidoreductase subunit A: ndhC (K3166_05790).

Other genes on the map:
* K3166_05795: NADH-quinone oxidoreductase subunit
* K3166_05800: NADH-quinone oxidoreductase subunit

The pathway described above: Oxidative phosphorylation - Qipengyuania psychrotolerans
KEGG pathway qps00190
Class: Metabolism > Energy metabolism

Modules complete in this genome:
* Cytochrome c oxidase, cbb3-type (M00156)
* NADH:quinone oxidoreductase, prokaryotes (M00144)
* Succinate dehydrogenase, prokaryotes (M00149)
* Cytochrome bc1 complex respiratory unit (M00151)
* Cytochrome c oxidase, prokaryotes (M00155)
* F-type ATPase, prokaryotes and chloroplasts (M00157)
